Organism: Streptomyces noursei. Proteins placed by automatic annotation (unreviewed entries).

Member: beta-ketoacyl-[acyl-carrier-protein] synthase III (EC 2.3.1.180). Genes: fabH (AOB60_34320, A0A2N8PDA2), AOB60_05255 (A0A2N8PHA1), fabH (AOB60_05905, A0A2N8PHG9), fabH (AOB60_16715, A0A2N8PMC7)
  malonyl-[ACP] + acetyl-CoA + H(+) = 3-oxobutanoyl-[ACP] + CO2 + CoA [RHEA:12080]
Member: 3-oxoacyl-[acyl-carrier-protein] reductase (EC 1.1.1.100). Genes: AOB60_13930 (A0A2N8PL04)
  a (3R)-hydroxyacyl-[ACP] + NADP(+) = a 3-oxoacyl-[ACP] + NADPH + H(+) [RHEA:17397]
Member: beta-ketoacyl-[acyl-carrier-protein] synthase I (EC 2.3.1.41); beta-ketoacyl-[acyl-carrier-protein] synthase II (EC 2.3.1.179). Genes: AOB60_16725 (A0A2N8PME6)
  a fatty acyl-[ACP] + malonyl-[ACP] + H(+) = a 3-oxoacyl-[ACP] + holo-[ACP] + CO2 [RHEA:22836]
  (9Z)-hexadecenoyl-[ACP] + malonyl-[ACP] + H(+) = 3-oxo-(11Z)-octadecenoyl-[ACP] + holo-[ACP] + CO2 [RHEA:55040]
Other members. Genes: acpP (AOB60_16720, A0A2N8PMB2)

Pathway: fatty acid biosynthesis (lipid metabolism) in Streptomyces noursei.
